Polypeptide chain elongation in Bifidobacterium pullorum subsp. gallinarum

Class: Protein biosynthesis. Proteins placed by automatic annotation (unreviewed entries).

Other members. Genes: efp (BIGA_1312, A0A087APY8)
